Pathway: Ubiquitin mediated proteolysis - Rhagoletis zephyria (snowberry fruit fly)
KEGG pathway rze04120
Organism: Rhagoletis zephyria (snowberry fruit fly) (Eukaryotes > Animals > Insects > Diptera)
Genes are placed on KEGG's reference pathway by orthology. The organism may not use every step.
Class: Genetic Information Processing > Folding, sorting and degradation

Protein ubiquitination plays an important role in eukaryotic cellular processes. It mainly functions as a signal for 26S proteasome dependent protein degradation. The addition of ubiquitin to proteins being degraded is performed by a reaction cascade consisting of three enzymes, named E1 (ubiquitin activating enzyme), E2 (ubiquitin conjugating enzyme), and E3 (ubiquitin ligase). Each E3 has specificity to its substrate, or proteins to be targeted by ubiquitination. Many E3s are discovered in eukaryotes and they are classified into four types: HECT type, U-box type, single RING-finger type, and multi-subunit RING-finger type. Multi-subunit RING-finger E3s are exemplified by cullin-Rbx E3s and APC/C. They consist of a RING-finger-containing subunit (RBX1 or RBX2) that functions to bind E2s, a scaffold-like cullin molecule, adaptor proteins, and a target recognizing subunit that binds substrates.

## Genes
park (108353944): E3 ubiquitin-protein ligase parkin [K04556; EC 2.3.2.31]
108354125: ubiquitin-conjugating enzyme E2 N [K10580; EC 2.3.2.23]
Bruce (108354574): baculoviral IAP repeat-containing protein 6 isoform X1 [K10586; EC 2.3.2.23]
108354815: fizzy-related protein homolog [K03364]
108355018: E3 ubiquitin-protein ligase CBL-like [K04707; EC 2.3.2.27]
LOC108355214 (108355214): S-phase kinase-associated protein 1-like [K03094]
108355779: ubiquitin-conjugating enzyme E2 J2-like [K04554; EC 2.3.2.23]
108356966: transcription elongation factor B polypeptide 2-like [K03873]
108357389: polyubiquitin-B [K04551]
108357436: peptidyl-prolyl cis-trans isomerase-like 2 [K10598; EC 5.2.1.8]
LOC108357450 (108357450): S-phase kinase-associated protein 1 [K03094]
Uba2 (108358230): SUMO-activating enzyme subunit 2 [K10685; EC 6.2.1.45]
Ube4A (108358272): ubiquitin conjugation factor E4 A [K10596; EC 2.3.2.27]
108358516: ubiquitin-conjugating enzyme E2 W isoform X1 [K10688; EC 2.3.2.23, 2.3.2.25]
Cul4 (108358531): cullin-4A [K10609]
108358653: polyubiquitin-C [K08770]
HERC2 (108358654): probable E3 ubiquitin-protein ligase HERC2 [K10595; EC 2.3.2.26]
RpS27A (108359003): ubiquitin-40S ribosomal protein S27a [K02977]
Cdc23 (108359257): cell division cycle protein 23 homolog [K03355]
mr (108359323): anaphase-promoting complex subunit 2 [K03349]
LOC108359500 (108359500): F-box/WD repeat-containing protein 7 isoform X1 [K10260]
Prp19 (108359686): pre-mRNA-processing factor 19 [K10599; EC 2.3.2.27]
Herc4 (108360333): probable E3 ubiquitin-protein ligase HERC4 [K10615; EC 2.3.2.26]
Nedd4 (108360334): E3 ubiquitin-protein ligase Nedd-4 isoform X1 [K10591; EC 2.3.2.26]
EloC (108360493): transcription elongation factor B polypeptide 1 [K03872]
Uba1 (108360560): ubiquitin-like modifier-activating enzyme 1 [K03178; EC 6.2.1.45]
Diap2 (108360652): death-associated inhibitor of apoptosis 2 [K16060]
Cul3 (108361423): cullin-3 isoform X1 [K03869]
Ubc4 (108361759): ubiquitin-conjugating enzyme E2-22 kDa [K04649; EC 2.3.2.23]
HUWE1 (108362310): E3 ubiquitin-protein ligase HUWE1 isoform X1 [K10592; EC 2.3.2.26]
LOC108362435 (108362435): E3 ubiquitin-protein ligase CHIP-like [K09561; EC 2.3.2.27]
108362483: anaphase-promoting complex subunit 10-like [K03357]
Aos1 (108362582): SUMO-activating enzyme subunit 1 [K10684; EC 6.2.1.45]
pic (108362985): DNA damage-binding protein 1 [K10610]
Smurf (108363130): E3 ubiquitin-protein ligase Smurf1 [K04678; EC 2.3.2.26]
Ubc6 (108363351): ubiquitin-conjugating enzyme E2-17 kDa [K10573; EC 2.3.2.23]
Uba3 (108363382): nedd8-activating enzyme E1 catalytic subunit [K10686; EC 6.2.1.64]
108363492: beta-TrCP [K03362]
Ube3a (108363731): ubiquitin-protein ligase E3A [K10587; EC 2.3.2.26]
fzy (108364038): cell division cycle protein 20 homolog [K03363]
hyd (108364061): E3 ubiquitin-protein ligase hyd isoform X1 [K10593; EC 2.3.2.26]
ben (108364074): ubiquitin-conjugating enzyme E2 N [K10580; EC 2.3.2.23]
UbcE2M (108364119): nedd8-conjugating enzyme Ubc12 [K10579; EC 2.3.2.34]
fzr (108364130): fizzy-related protein homolog [K03364]
108364220: ubiquitin-conjugating enzyme E2 J2 [K04554; EC 2.3.2.23]
Cul5 (108364591): cullin-5 isoform X1 [K10612]
Traf6 (108364599): TNF receptor-associated factor 6 [K03175; EC 2.3.2.27]
Cul2 (108364661): cullin-2 isoform X1 [K03870]
Cdc27 (108364792): cell division cycle protein 27 homolog [K03350]
Ube2g1 (108364966): ubiquitin-conjugating enzyme E2 G1 isoform X1 [K10575; EC 2.3.2.23]
sip3 (108364979): E3 ubiquitin-protein ligase HRD1 isoform X1 [K10601; EC 2.3.2.27]
Skp2 (108365035): uncharacterized protein LOC108365035 isoform X1 [K03875]
Diap1 (108365060): death-associated inhibitor of apoptosis 1 [K16061]
LOC108365407 (108365407): anaphase-promoting complex subunit 15B isoform X1 [K25228]
Su(var)2-10 (108365716): E3 SUMO-protein ligase PIAS2 isoform X1 [K04706; EC 2.3.2.-]
108365975: ubiquitin-conjugating enzyme E2 S [K10583; EC 2.3.2.23]
Cdc16 (108365998): cell division cycle protein 16 homolog [K03353]
108366340: ubiquitin-conjugating enzyme E2 R2 [K02207; EC 2.3.2.23]
Keap1 (108366667): kelch-like ECH-associated protein 1 [K10456]
108366817: E3 ubiquitin-protein ligase SMURF1-like [K04678; EC 2.3.2.26]
108366925: E3 ubiquitin-protein ligase Su(dx)-like [K05633; EC 2.3.2.26]
108367175: cell division cycle protein 23 homolog [K03355]
108367178: ubiquitin-60S ribosomal protein L40-like [K02927]
Ubc7 (108367336): ubiquitin-conjugating enzyme E2 G2 [K04555; EC 2.3.2.23]
ida (108367565): anaphase-promoting complex subunit 5 isoform X1 [K03352]
108367786: ubiquitin-conjugating enzyme E2 L3-like [K04552; EC 2.3.2.23]
108368249: ubiquitin-protein ligase E3C [K10589; EC 2.3.2.26]
108368357: ubiquitin-conjugating enzyme E2 Q2-like [K10582; EC 2.3.2.23]
LOC108368697 (108368697): RING-box protein 1A-like [K03868; EC 2.3.2.32]
LOC108368698 (108368698): RING-box protein 1A-like [K03868; EC 2.3.2.32]
Ube4B (108369082): ubiquitin conjugation factor E4 B isoform X1 [K10597; EC 2.3.2.27]
vih (108369346): ubiquitin-conjugating enzyme E2 C [K06688; EC 2.3.2.23]
108369464: RING finger protein 37 [K10600; EC 2.3.2.27]
108369614: ubiquitin-conjugating enzyme E2-17 kDa [K06689; EC 2.3.2.23]
108369656: E3 ubiquitin-protein ligase TRIP12-like [K10590; EC 2.3.2.26]
APC4 (108370174): anaphase-promoting complex subunit 4 isoform X1 [K03351]
Ubc2 (108370346): ubiquitin-conjugating enzyme E2 E1 [K20217; EC 2.3.2.23]
108370422: ubiquitin-conjugating enzyme E2 H [K10576; EC 2.3.2.23]
Fancl (108370599): E3 ubiquitin-protein ligase FANCL [K10606; EC 2.3.2.27]
108371418: cell division cycle protein 20 homolog [K03363]
108371466: NEDD8-conjugating enzyme UBE2F-like [K10687; EC 2.3.2.34]
108371806: ubiquitin-protein ligase E3C-like [K10589; EC 2.3.2.26]
LOC108371816 (108371816): anaphase-promoting complex subunit 13 isoform X1 [K12456]
108371926: peptidyl-prolyl cis-trans isomerase-like 2 [K10598; EC 5.2.1.8]
108372488: probable ubiquitin-conjugating enzyme E2 C [K06688; EC 2.3.2.23]
108372663: cullin-4B-like [K10609]
108372812: ubiquitin-conjugating enzyme E2 4-like [K06689; EC 2.3.2.23]
108373032: cullin-3-like [K03869]
108373068: SUMO-conjugating enzyme UBC9-like [K10577]
APC7 (108373199): anaphase-promoting complex subunit 7 [K03354]
108373291: transcription elongation factor B polypeptide 2 [K03873]
108373307: ubiquitin-protein ligase E3B-like [K10588; EC 2.3.2.26]
108373470: ubiquitin-conjugating enzyme E2 B-like [K10573; EC 2.3.2.23]
108373556: RING-box protein 2 [K10611]
108373579: (E3-independent) E2 ubiquitin-conjugating enzyme [K10581; EC 2.3.2.24]
108373623: SUMO-conjugating enzyme UBC9-B [K10577]
108373788: anaphase-promoting complex subunit 10-like [K03357]
108374233: E3 ubiquitin-protein ligase Su(dx)-like [K05633; EC 2.3.2.26]
108374240: ubiquitin-protein ligase E3B-like [K10588; EC 2.3.2.26]
Ubc10 (108374499): ubiquitin-conjugating enzyme E2 L3 [K04552; EC 2.3.2.23]
108374572: probable ubiquitin-conjugating enzyme E2 7 [K10575; EC 2.3.2.23]
108374573: F-box/WD repeat-containing protein 7-like [K10260]
108374627: E3 ubiquitin-protein ligase HUWE1-like [K10592; EC 2.3.2.26]
108374689: E3 ubiquitin-protein ligase sina [K04506; EC 2.3.2.27]
108374886: rho-related BTB domain-containing protein 2-like [K07868]
108374974: ubiquitin-conjugating enzyme E2 S-like [K10583; EC 2.3.2.23]
ctrip (108375026): E3 ubiquitin-protein ligase TRIP12 isoform X1 [K10590; EC 2.3.2.26]
108375424: ubiquitin-conjugating enzyme E2 A [K10573; EC 2.3.2.23]
108376171: ubiquitin-like modifier-activating enzyme 1 [K03178; EC 6.2.1.45]
108376183: NEDD8-activating enzyme E1 catalytic subunit-like [K10686; EC 6.2.1.64]
108376206: probable GPI-anchored adhesin-like protein PGA18 [K04707; EC 2.3.2.27]
108376802: E3 ubiquitin-protein ligase synoviolin B-like [K10601; EC 2.3.2.27]
Roc1a (108377436): RING-box protein 1A [K03868; EC 2.3.2.32]
108377720: E3 ubiquitin-protein ligase CHIP-like [K09561; EC 2.3.2.27]
108377721: ubiquitin-conjugating enzyme E2 S-like [K10583; EC 2.3.2.23]
108378033: ubiquitin-conjugating enzyme E2Q-like protein 1 isoform X1 [K10582; EC 2.3.2.23]
108378600: E3 ubiquitin-protein ligase Nedd-4-like [K10591; EC 2.3.2.26]
Rchy1 (108378989): RING finger and CHY zinc finger domain-containing protein 1 [K10144; EC 2.3.2.27]
108379134: uncharacterized protein LOC108379134 [K10582; EC 2.3.2.23]
Cul1 (108379281): cullin homolog 1 [K03347]
108379494: transcription elongation factor B polypeptide 1-like [K03872]
108380161: ubiquitin-conjugating enzyme E2 15-like [K10575; EC 2.3.2.23]
RhoBTB (108380819): rho-related BTB domain-containing protein 1 [K07868]
108381029: SUMO-conjugating enzyme UBC9-like [K10577]
108381108: ubiquitin-conjugating enzyme E2-22 kDa-like [K04649; EC 2.3.2.23]
108381209: ubiquitin-60S ribosomal protein L40 [K02927]
108381253: cullin-4A-like [K10609]
108381321: ubiquitin-conjugating enzyme E2-17 kDa-like [K06689; EC 2.3.2.23]
108382018: SUMO-activating enzyme subunit 1-like [K10684; EC 6.2.1.45]
108382106: ubiquitin-conjugating enzyme E2 W-like [K10688; EC 2.3.2.23, 2.3.2.25]
108382225: RING-box protein 1A-like [K03868; EC 2.3.2.32]
108382647: ubiquitin-conjugating enzyme E2-17 kDa-like [K06689; EC 2.3.2.23]
108382741: ubiquitin-40S ribosomal protein S27a [K02977]
108382890: ubiquitin-conjugating enzyme E2 G2-like [K04555; EC 2.3.2.23]

## Related pathways
Proteasome
